MapMan bin: Carbohydrate metabolism > sucrose metabolism > triose-phosphate translocation
Species: Brassica oleracea
Database: MapMan bin assignment (PLAZA 5.0)
Identifier: 3.1.1
Parent bin: Carbohydrate metabolism > sucrose metabolism
Child terms with annotated genes: Carbohydrate metabolism > sucrose metabolism > triose-phosphate translocation > triose phosphate:phosphate translocator (2)

Carbohydrate metabolism > sucrose metabolism > triose-phosphate translocation > triose phosphate:phosphate translocator (2):
BolC2t10755H BolC7t43471H
